L-lysine degradation via saccharopine pathway in Carassius auratus

Class: Amino-acid degradation. Proteins placed by automatic annotation (unreviewed entries).

Sub-pathway: glutaryl-CoA from L-lysine
Step 1 of 6: saccharopine dehydrogenase (NAD(+), L-glutamate-forming) (EC 1.5.1.9); saccharopine dehydrogenase (NADP(+), L-lysine-forming) (EC 1.5.1.8). Genes: aass (A0A6P6MEU1)
  L-saccharopine + NAD(+) + H2O = (S)-2-amino-6-oxohexanoate + L-glutamate + NADH + H(+) [RHEA:24520]
  L-saccharopine + NADP(+) + H2O = L-lysine + 2-oxoglutarate + NADPH + H(+) [RHEA:19373]

Not placed at a step:
Other members. Genes: dlst (A0A6P6LNT5), LOC113116932 (A0A6P6R694)
